Pseudotamlana carrageenivorans UJ94
===================================

Carbohydrate-active enzymes of this genome, by CAZy family (locus or protein name [GenBank protein]).
Taxonomy ID: 2069432
Lineage: cellular organisms; Bacteria; Pseudomonadati; FCB group; Bacteroidota/Chlorobiota group; Bacteroidota; Flavobacteriia; Flavobacteriales; Flavobacteriaceae; Pseudotamlana
Glycoside Hydrolases (GH) in 89 proteins; GlycosylTransferases (GT) in 67 proteins; Polysaccharide Lyases (PL) in 30 proteins; Carbohydrate Esterases (CE) in 13 proteins; Carbohydrate-Binding Modules (CBM) in 40 proteins

GH2
  C1A40_16100 [AUS06870.1]
  C1A40_05145 [AUS04893.1]
  C1A40_12555 [AUS06228.1]
  C1A40_13050 [AUS06315.1]
  C1A40_12415 [AUS06201.1]
  C1A40_13120 [AUS06327.1]
GH2+CBMnc
  C1A40_12860 [AUS06281.1]
  C1A40_13055 [AUS06316.1]
GH3
  C1A40_06570 [AUS05151.1]
  C1A40_04635 [AUS04805.1]
  C1A40_17050 [AUS07045.1]
  C1A40_04625 [AUS04803.1]
  C1A40_12525 [AUS06222.1]
  C1A40_12445 [AUS06207.1]
  C1A40_13000 [AUS06306.1]
  C1A40_12840 [AUS06277.1]
  C1A40_02200 [AUS07241.1]
  C1A40_14600 [AUS06594.1]
GH5
  C1A40_07415 [AUS05313.1]
  C1A40_02195 [AUS04354.1]
GH13
  C1A40_01825 [AUS04286.1]
  C1A40_01830 [AUS04287.1]
  C1A40_01835 [AUS04288.1]
GH16
  C1A40_12485 [AUS06215.1]
  C1A40_08365 [AUS05479.1]
  C1A40_08425 [AUS05489.1]
  C1A40_12520 (fragment) [AUS07338.1]
  C1A40_08325 [AUS05472.1]
  C1A40_08445 [AUS05492.1]
GH16+CBM16+CBM92
  C1A40_01995 [AUS04317.1]
GH16+CBM6
  C1A40_12565 [AUS06230.1]
GH16+CBM6+CBM6
  C1A40_08665 [AUS05533.1]
GH20
  C1A40_14425 [AUS06559.1]
GH23
  C1A40_01260 [AUS04189.1]
GH23+CBM50+CBM50
  C1A40_06805 [AUS05196.1]
GH24
  C1A40_00835 (fragment) [AUS04112.1]
GH25
  C1A40_03215 [AUS04543.1]
GH28
  C1A40_02110 [AUS04340.1]
  C1A40_01590 (fragment) [AUS04247.1]
  C1A40_17040 [AUS07043.1]
GH30
  C1A40_06070 [AUS05060.1]
  C1A40_06075 [AUS05061.1]
GH31
  C1A40_02205 [AUS04355.1]
  C1A40_06730 [AUS05181.1]
GH39
  C1A40_12855 [AUS06280.1]
GH42
  C1A40_02190 [AUS04353.1]
GH43
  C1A40_16160 [AUS06879.1]
  C1A40_16135 [AUS06874.1]
  C1A40_16155 [AUS06878.1]
  C1A40_16150 [AUS06877.1]
GH43+CBM91
  C1A40_17055 [AUS07046.1]
  C1A40_12965 [AUS06300.1]
  C1A40_02125 [AUS04343.1]
GH43+CBMnc
  C1A40_12835 [AUS06276.1]
GH51
  C1A40_16165 [AUS06880.1]
GH53
  C1A40_05155 [AUS04895.1]
GH65
  C1A40_01845 [AUS04290.1]
GH73+CBM50
  C1A40_01910 [AUS04302.1]
GH78
  C1A40_12865 [AUS06282.1]
  C1A40_12825 [AUS06274.1]
  C1A40_13035 [AUS06312.1]
  C1A40_12955 [AUS06298.1]
  C1A40_13030 [AUS06311.1]
  C1A40_12905 [AUS06289.1]
GH82
  C1A40_08475 [AUS05498.1]
GH86+CBM6
  C1A40_17470 [AUS07112.1]
GH88
  C1A40_13165 [AUS06335.1]
GH95
  C1A40_17045 [AUS07044.1]
  C1A40_02185 [AUS04352.1]
GH97
  C1A40_16105 [AUS07374.1]
  C1A40_01840 [AUS04289.1]
GH105
  C1A40_12845 [AUS06278.1]
  C1A40_02120 [AUS04342.1]
GH106
  C1A40_12910 [AUS06290.1]
  C1A40_12870 [AUS06283.1]
  C1A40_13065 [AUS07342.1]
GH108
  C1A40_02395 [AUS04392.1]
GH117
  C1A40_12465 [AUS06211.1]
GH127
  C1A40_08400 [AUS05485.1]
GH146
  C1A40_16145 [AUS06876.1]
GH147
  C1A40_05150 [AUS04894.1]
GH167
  C1A40_08440 [AUS05491.1]
GH171
  C1A40_10600 [AUS05883.1]
GT2
  C1A40_10320 [AUS05830.1]
  C1A40_00100 [AUS03981.1]
  C1A40_00950 [AUS07226.1]
  C1A40_04020 [AUS04693.1]
  C1A40_10565 [AUS05876.1]
  C1A40_00860 [AUS04117.1]
  C1A40_17950 [AUS07198.1]
  C1A40_14740 [AUS06619.1]
  C1A40_00960 [AUS07227.1]
  C1A40_00095 [AUS03980.1]
  C1A40_00870 [AUS04119.1]
  C1A40_01310 [AUS04198.1]
  C1A40_00955 [AUS04134.1]
  C1A40_00925 [AUS04129.1]
  C1A40_00975 [AUS04137.1]
  C1A40_06955 [AUS05225.1]
  C1A40_01695 [AUS04266.1]
  C1A40_08680 [AUS05536.1]
  C1A40_09290 [AUS05646.1]
  C1A40_07460 [AUS05321.1]
  C1A40_10570 [AUS05877.1]
  C1A40_11265 [AUS05994.1]
  C1A40_08220 [AUS05454.1]
  C1A40_08685 [AUS05537.1]
  C1A40_08710 [AUS05542.1]
  C1A40_10310 [AUS05828.1]
  C1A40_00965 [AUS04135.1]
  C1A40_17545 [AUS07123.1]
  C1A40_00970 [AUS04136.1]
GT4
  C1A40_00875 [AUS04120.1]
  C1A40_15070 (fragment) [AUS06684.1]
  C1A40_06945 [AUS05223.1]
  C1A40_00815 [AUS04108.1]
  C1A40_10335 [AUS05833.1]
  C1A40_00855 [AUS04116.1]
  C1A40_10370 [AUS05840.1]
  C1A40_00935 [AUS04131.1]
  C1A40_14605 (BshA) [AUS06595.1]
  C1A40_00805 [AUS04106.1]
  C1A40_00980 [AUS04138.1]
  C1A40_00135 [AUS03988.1]
  C1A40_00940 [AUS04132.1]
  C1A40_15060 (fragment) [AUS06682.1]
  C1A40_15055 (fragment) [AUS06681.1]
  C1A40_10330 [AUS05832.1]
  C1A40_11730 [AUS06080.1]
  C1A40_10560 [AUS05875.1]
GT5
  C1A40_06770 [AUS05189.1]
  C1A40_04345 (fragment) [AUS04750.1]
GT9
  C1A40_15455 [AUS06753.1]
  C1A40_06995 [AUS05233.1]
  C1A40_00090 [AUS03979.1]
GT19
  C1A40_10905 (LpxB) [AUS05930.1]
GT28
  C1A40_10980 (MurG) [AUS05943.1]
GT30
  C1A40_09395 [AUS05664.1]
GT51
  C1A40_07135 [AUS05261.1]
  C1A40_04155 [AUS04716.1]
  C1A40_06310 [AUS05103.1]
GT119
  C1A40_09915 [AUS05762.1]
  C1A40_10975 [AUS05942.1]
GT121
  C1A40_06930 [AUS05220.1]
GTnc
  C1A40_14950 [AUS06660.1]
  C1A40_00930 [AUS04130.1]
  C1A40_06895 (PseG) [AUS05213.1]
  C1A40_01085 [AUS04157.1]
  C1A40_05575 [AUS04973.1]
  C1A40_02485 [AUS04409.1]
PL1
  C1A40_17060 [AUS07047.1]
  C1A40_02710 [AUS04449.1]
PL1+CBM77
  C1A40_02085 [AUS04335.1]
PL1+CBM77+PL9+CBM35
  C1A40_13380 [AUS06374.1]
PL1+CE8
  C1A40_02105 [AUS04339.1]
PL6
  C1A40_05235 [AUS04909.1]
  C1A40_05240 [AUS07269.1]
  C1A40_05225 [AUS07268.1]
PL6+CBM32+PL7+CBM32
  C1A40_03150 [AUS04532.1]
PL7
  C1A40_09660 [AUS05714.1]
  C1A40_01080 (fragment) [AUS04156.1]
  C1A40_06755 [AUS05186.1]
PL7+CBM32
  C1A40_15215 [AUS06708.1]
PL7+CBM32+CBM32
  C1A40_03145 [AUS04531.1]
PL10
  C1A40_02135 (PelA) [AUS04344.1]
PL10+CE8
  C1A40_02070 (PelA) [AUS04332.1]
PL17
  C1A40_05220 [AUS04907.1]
PL24+CBM90
  C1A40_12875 [AUS06284.1]
PL25
  C1A40_13075 [AUS06319.1]
PL28
  C1A40_12930 [AUS06293.1]
PL28+CBM90
  C1A40_12880 [AUS06285.1]
PL29
  C1A40_13115 [AUS07343.1]
PL37
  C1A40_12885 [AUS06286.1]
PL38
  C1A40_13060 [AUS06317.1]
PL40
  C1A40_13105 [AUS06325.1]
PL40+CBM6
  C1A40_13070 [AUS06318.1]
CE4
  C1A40_05060 [AUS04880.1]
  C1A40_11220 [AUS05987.1]
CE7
  C1A40_17035 [AUS07042.1]
CE8
  C1A40_17030 [AUS07041.1]
  C1A40_02080 [AUS04334.1]
CE8+CBM6+PL1+CBM88+CBM35
  C1A40_17015 [AUS07039.1]
CE11
  C1A40_15670 [AUS06788.1]
CE12
  C1A40_02065 [AUS04331.1]
  C1A40_17025 [AUS07384.1]
CE14
  C1A40_13505 (Bshb1) [AUS06398.1]
CE20
  C1A40_02180 [AUS04351.1]
CBM6+CBM47+PL7
  C1A40_04555 [AUS04789.1]
CBM6+GH117
  C1A40_07620 [AUS05353.1]
CBM32+CBM32+CBM32
  C1A40_07720 [AUS05371.1]
CBM48+GH13
  C1A40_06760 [AUS05187.1]
CBM50
  C1A40_05295 [AUS04919.1]
  C1A40_15775 [AUS06808.1]
CBM50+CBM50+CBM50
  C1A40_16550 [AUS06954.1]
CBM67+GH78
  C1A40_12915 [AUS06291.1]
CBM98+CBM48+GH13
  C1A40_01880 [AUS04297.1]
CBM101
  C1A40_12490 [AUS06216.1]
CBM101+GH86
  C1A40_12625 [AUS06240.1]
CBM103+GH16
  C1A40_06575 [AUS05152.1]
CBMnc
  C1A40_02075 [AUS04333.1]